DNA damage response > nucleotide excision repair (NER) > global genome nucleotide excision repair (GG-NER) > UV-damaged DNA-binding protein (UV-DDB) heterodimer > ubiquitination complex adapter component DDB1
Aquilegia oxysepala, MapMan bin assignment (PLAZA 5.0)

Identifier: 14.6.1.3.1
Parent bin: DNA damage response > nucleotide excision repair (NER) > global genome nucleotide excision repair (GG-NER) > UV-damaged DNA-binding protein (UV-DDB) heterodimer

Genes assigned to this bin (1):
- Aqoxy1G01653
